# Araha.16094s0001 targets

Organism: Arabidopsis halleri
Source: PlantRegMap
Method: promoter scan with the factor's binding motif, no further support

Genes with the motif in their promoter (215):
Araha.4820s0015, Araha.0395s0006, Araha.14107s0001, Araha.58911s0001, Araha.12798s0003, Araha.49774s0001, Araha.36143s0003, Araha.17156s0001, Araha.8354s0001, Araha.9140s0004, Araha.49268s0002, Araha.72358s0001, Araha.11261s0001, Araha.37055s0002, Araha.12162s0002, Araha.9992s0007, Araha.2660s0006, Araha.33163s0001, Araha.6174s0029, Araha.1647s0002, Araha.1295s0004, Araha.2549s0013, Araha.10941s0001, Araha.0138s0030, Araha.24867s0016,
Araha.11356s0002, Araha.17342s0001, Araha.29831s0005, Araha.5092s0009, Araha.7451s0004, Araha.8335s0012, Araha.4430s0001, Araha.16085s0001, Araha.16220s0003, Araha.0358s0004, Araha.5150s0014, Araha.1985s0002, Araha.2818s0001, Araha.52945s0001, Araha.71378s0001, Araha.15205s0001, Araha.9569s0005, Araha.18696s0002, Araha.16563s0001, Araha.3403s0011, Araha.1750s0003, Araha.3362s0033, Araha.2506s0011, Araha.1832s0003, Araha.21283s0001,
Araha.3134s0010, Araha.21010s0012, Araha.59185s0002, Araha.17484s0001, Araha.27154s0001, Araha.46314s0002, Araha.62897s0001, Araha.1635s0003, Araha.5367s0004, Araha.4830s0001, Araha.30828s0004, Araha.6257s0001, Araha.4940s0011, Araha.29128s0003, Araha.2135s0007, Araha.4538s0011, Araha.7381s0001, Araha.1001s0001, Araha.42531s0005, Araha.3224s0001, Araha.9429s0003, Araha.22206s0006, Araha.10914s0012, Araha.8819s0008, Araha.7166s0003,
Araha.4765s0009, Araha.7189s0004, Araha.5498s0013, Araha.18456s0001, Araha.5150s0018, Araha.4968s0002, Araha.8148s0010, Araha.18937s0002, Araha.11735s0005, Araha.44697s0001, Araha.24682s0001, Araha.7612s0015, Araha.43001s0001, Araha.15990s0005, Araha.28948s0001, Araha.16688s0006, Araha.0765s0002, Araha.1893s0002, Araha.24225s0001, Araha.15805s0006, Araha.0024s0004, Araha.0550s0002, Araha.4221s0001, Araha.13773s0004, Araha.43651s0001,
Araha.8401s0002, Araha.47199s0001, Araha.10219s0002, Araha.1159s0009, Araha.7166s0002, Araha.3199s0009, Araha.31149s0001, Araha.35956s0002, Araha.4262s0001, Araha.12028s0003, Araha.11100s0001, Araha.19380s0001, Araha.27810s0002, Araha.4802s0006, Araha.11735s0004, Araha.3539s0006, Araha.7913s0004, Araha.27633s0003, Araha.2143s0002, Araha.7904s0019, Araha.2084s0009, Araha.38573s0001, Araha.27649s0002, Araha.5428s0001, Araha.11516s0003,
Araha.6170s0002, Araha.10973s0002, Araha.1602s0011, Araha.51944s0001, Araha.45777s0001, Araha.1295s0015, Araha.2637s0013, Araha.14911s0002, Araha.9302s0001, Araha.32105s0001, Araha.32473s0003, Araha.24635s0010, Araha.5140s0003, Araha.3451s0018, Araha.13855s0002, Araha.3093s0011, Araha.46068s0002, Araha.7677s0001, Araha.11909s0005, Araha.1277s0008, Araha.6747s0001, Araha.18609s0003, Araha.10552s0001, Araha.20369s0002, Araha.11551s0021,
Araha.4802s0005, Araha.15908s0001, Araha.5700s0001, Araha.36294s0002, Araha.14034s0002, Araha.41818s0001, Araha.1403s0002, Araha.4538s0022, Araha.52113s0001, Araha.22117s0002, Araha.27348s0002, Araha.4378s0014, Araha.3601s0002, Araha.35659s0001, Araha.1735s0009, Araha.8819s0010, Araha.2490s0025, Araha.12397s0016, Araha.18658s0003, Araha.4101s0001, Araha.0632s0004, Araha.6040s0005, Araha.1057s0003, Araha.26107s0001, Araha.0881s0002,
Araha.16643s0003, Araha.6629s0001, Araha.7363s0005, Araha.3362s0055, Araha.10896s0003, Araha.8919s0006, Araha.25974s0002, Araha.9852s0006, Araha.5821s0009, Araha.1089s0013, Araha.9140s0003, Araha.30486s0001, Araha.13672s0006, Araha.27810s0003, Araha.13567s0006, Araha.25099s0008, Araha.1887s0002, Araha.4051s0004, Araha.39277s0001, Araha.8674s0022, Araha.3134s0011, Araha.59516s0001, Araha.4573s0001, Araha.11104s0001, Araha.9776s0002,
Araha.8413s0002, Araha.54378s0002, Araha.21181s0001, Araha.5855s0001, Araha.30828s0005, Araha.47589s0001, Araha.13692s0024, Araha.30771s0001, Araha.3403s0010, Araha.21214s0001, Araha.22287s0013, Araha.9293s0006, Araha.14319s0011, Araha.1117s0003, Araha.25299s0016
